Myxococcus xanthus DK1622::pDPO-Mxn116-Pvan-Tpase

Carbohydrate-active enzymes of this genome, by CAZy family (locus or protein name [GenBank protein]).
Taxonomy ID: 34
Lineage: cellular organisms; Bacteria; Pseudomonadati; Myxococcota; Myxococcia; Myxococcales; Cystobacterineae; Myxococcaceae; Myxococcus
Glycoside Hydrolases (GH) in 50 proteins; GlycosylTransferases (GT) in 73 proteins; Polysaccharide Lyases (PL) in 4 proteins; Carbohydrate Esterases (CE) in 4 proteins; Auxiliary Activitys (AA) in 1 proteins; Carbohydrate-Binding Modules (CBM) in 34 proteins

GH1 (2): I5Q59_32310 [QPM78885.1]; I5Q59_31090 [QPM78662.1]
GH3 (1): I5Q59_32610 (NagZ) [QPM78940.1]
GH5 (1): I5Q59_20175 [QPM76692.1]
GH13 (5): I5Q59_07650 (TreY) [QPM81163.1]; I5Q59_18230 [QPM83080.1]; I5Q59_18275 [QPM83089.1]; I5Q59_17110 (fragment) [QPM82884.1]; I5Q59_18225 (TreS) [QPM83079.1]
GH13+CBM20 (1): I5Q59_26560 [QPM77843.1]
GH15 (4): I5Q59_30460 [QPM78555.1]; I5Q59_00305 [QPM79781.1]; I5Q59_35155 [QPM79407.1]; I5Q59_36430 [QPM79640.1]
GH16 (1): I5Q59_32285 [QPM78880.1]
GH16+CBM61 (1): I5Q59_23840 [QPM77360.1]
GH18 (1): I5Q59_11350 [QPM81815.1]
GH23 (8): I5Q59_00665 [QPM79849.1]; I5Q59_22890 [QPM77186.1]; I5Q59_19980 [QPM76655.1]; I5Q59_01140 [QPM79940.1]; I5Q59_31410 [QPM78717.1]; I5Q59_16630 [QPM82795.1]; I5Q59_15265 [QPM82543.1]; I5Q59_16545 [QPM82779.1]
GH23+CBM50+CBM50+CBM50 (1): I5Q59_28085 [QPM78110.1]
GH43 (1): I5Q59_25950 [QPM77736.1]
GH44 (1): I5Q59_36615 [QPM79676.1]
GH57 (1): I5Q59_14830 [QPM82465.1]
GH77 (2): I5Q59_31850 [QPM78797.1]; I5Q59_02710 [QPM80226.1]
GH102 (1): I5Q59_35960 [QPM79558.1]
GH123 (1): I5Q59_13075 [QPM82144.1]
GH171 (1): I5Q59_20715 [QPM76788.1]
GH183+CBMnc+CBMnc (1): I5Q59_22780 [QPM77167.1]
GH186 (1): I5Q59_11825 [QPM81907.1]
GH191 (1): I5Q59_31000 [QPM78648.1]
GHnc (1): I5Q59_36010 [QPM79568.1]
GT1 (3): I5Q59_03015 [QPM80284.1]; I5Q59_01585 [QPM80024.1]; I5Q59_07010 [QPM81044.1]
GT2 (19): I5Q59_23350 [QPM77269.1]; I5Q59_04365 [QPM80540.1]; I5Q59_28335 [QPM78156.1]; I5Q59_09675 [QPM81521.1]; I5Q59_11815 (MdoH) [QPM81905.1]; I5Q59_26365 [QPM77807.1]; I5Q59_36605 [QPM79674.1]; I5Q59_11690 [QPM81881.1]; I5Q59_07095 [QPM81060.1]; I5Q59_05090 [QPM80678.1]; I5Q59_05150 [QPM80690.1]; I5Q59_05155 [QPM80691.1]; I5Q59_26525 [QPM77836.1]; I5Q59_22845 [QPM77179.1]; I5Q59_36510 [QPM79656.1]; I5Q59_22835 [QPM83402.1]; I5Q59_17175 [QPM82893.1]; I5Q59_17245 [QPM82906.1]; I5Q59_33410 [QPM83564.1]
GT2+GT2+GT4 (1): I5Q59_22855 (RfbC) [QPM77181.1]
GT4 (27): I5Q59_05105 [QPM80681.1]; I5Q59_05180 [QPM80696.1]; I5Q59_35375 [QPM79448.1]; I5Q59_05125 [QPM80685.1]; I5Q59_05120 [QPM80684.1]; I5Q59_30590 (BshA) [QPM78578.1]; I5Q59_22820 [QPM77175.1]; I5Q59_05100 [QPM80680.1]; I5Q59_11710 [QPM81885.1]; I5Q59_36595 [QPM79672.1]; I5Q59_35380 [QPM79449.1]; I5Q59_05130 [QPM80686.1]; I5Q59_05135 [QPM80687.1]; I5Q59_23315 (fragment) [QPM77263.1]; I5Q59_23320 [QPM77264.1]; I5Q59_05115 [QPM80683.1]; I5Q59_03925 [QPM80457.1]; I5Q59_36575 [QPM79668.1]; I5Q59_16140 [QPM82703.1]; I5Q59_16145 [QPM82704.1]; I5Q59_14470 [QPM82401.1]; I5Q59_26350 [QPM83459.1]; I5Q59_31115 [QPM83529.1]; I5Q59_14475 [QPM82402.1]; I5Q59_14820 [QPM83309.1]; I5Q59_17960 [QPM83028.1]; I5Q59_14990 [QPM82497.1]
GT4+GT2 (1): I5Q59_22830 [QPM77177.1]
GT4+GT4 (1): I5Q59_26355 [QPM77805.1]
GT5 (1): I5Q59_06460 (GlgA) [QPM80937.1]
GT9 (1): I5Q59_23295 [QPM77260.1]
GT19 (1): I5Q59_23345 (LpxB) [QPM77268.1]
GT20 (1): I5Q59_05925 [QPM80837.1]
GT21 (1): I5Q59_23720 [QPM77339.1]
GT26 (1): I5Q59_36620 [QPM79677.1]
GT28 (1): I5Q59_27660 (MurG) [QPM78031.1]
GT30 (1): I5Q59_23325 [QPM77265.1]
GT35 (1): I5Q59_28800 [QPM78245.1]
GT51 (4): I5Q59_26150 (MtgA) [QPM77768.1]; I5Q59_11990 (PbpC) [QPM81939.1]; I5Q59_29195 [QPM78319.1]; I5Q59_25635 [QPM83440.1]
GT119 (2): I5Q59_13125 (RodA) [QPM83294.1]; I5Q59_27665 (FtsW) [QPM78032.1]
GT121 (1): I5Q59_14985 [QPM82496.1]
GTnc (3): I5Q59_26540 [QPM77839.1]; I5Q59_25590 [QPM77677.1]; I5Q59_09620 [QPM83254.1]
PL9 (1): I5Q59_30775 [QPM78609.1]
PL12 (1): I5Q59_13335 [QPM83296.1]
PLnc (2): I5Q59_33820 [QPM79162.1]; I5Q59_15090 [QPM82515.1]
CE1 (1): I5Q59_00075 [QPM79739.1]
CE2 (1): I5Q59_11040 [QPM81757.1]
CE11 (1): I5Q59_24550 [QPM77486.1]
CEnc+CBM8 (1): I5Q59_07395 [QPM81120.1]
AA10+CBM73 (1): I5Q59_14560 [QPM82415.1]
CBM4+GH6 (1): I5Q59_23925 [QPM77376.1]
CBM8+GH18 (1): I5Q59_08145 [QPM83229.1]
CBM12+GH18 (2): I5Q59_29685 [QPM78414.1]; I5Q59_14515 [QPM82408.1]
CBM13 (1): I5Q59_26995 [QPM77909.1]
CBM13+GH19 (1): I5Q59_22420 [QPM77101.1]
CBM32 (4): I5Q59_24320 [QPM77444.1]; I5Q59_02780 [QPM80239.1]; I5Q59_26050 [QPM77753.1]; I5Q59_14285 [QPM82364.1]
CBM32+CBM32 (1): I5Q59_24290 [QPM83420.1]
CBM48+GH13 (6): I5Q59_26490 [QPM77829.1]; I5Q59_02245 (GlgX) [QPM80139.1]; I5Q59_02775 (TreZ) [QPM80238.1]; I5Q59_07655 (GlgX) [QPM81164.1]; I5Q59_26570 [QPM77845.1]; I5Q59_18215 (GlgB) [QPM83077.1]
CBM50 (8): I5Q59_22020 [QPM77030.1]; I5Q59_11445 [QPM81833.1]; I5Q59_02165 [QPM80127.1]; I5Q59_25920 [QPM77732.1]; I5Q59_27055 [QPM77919.1]; I5Q59_21155 [QPM76872.1]; I5Q59_02885 [QPM80260.1]; I5Q59_14860 [QPM82471.1]
CBM50+CBM50+CBM50+GH19 (1): I5Q59_36345 [QPM79624.1]
CBM56 (1): I5Q59_18330 [QPM83100.1]
CBM63 (1): I5Q59_17680 [QPM82983.1]